A KEGG organism pathway
Organism: Brucella ovis (Prokaryotes > Bacteria > Alphaproteobacteria > Brucella)
The steps and any description are KEGG's general ones. This genome's genes are matched to them by orthology.

## Reaction sequence 1 (genes listed for only part of it)
1) Hydroxyproline <=> cis-4-Hydroxy-D-proline (R03296, EC 5.1.1.8). Catalysed by 4-hydroxyproline epimerase: BOV_1726.
2) cis-4-Hydroxy-D-proline => 1-Pyrroline-4-hydroxy-2-carboxylate. Reaction R11428. No gene is listed for this step.
3) 1-Pyrroline-4-hydroxy-2-carboxylate => 2,5-Dioxopentanoate. 1-Pyrroline-4-hydroxy-2-carboxylate + H2O <=> 2,5-Dioxopentanoate + Ammonia (R02280, EC 3.5.4.22). Catalysed by 1-pyrroline-4-hydroxy-2-carboxylate deaminase: BOV_A0218.
4) 2,5-Dioxopentanoate => 2-Oxoglutarate. Reaction R00264. No gene is listed for this step.

## Further reactions
D-Ornithine <=> 5-Amino-2-oxopentanoic acid. D-Ornithine + 2-Oxo acid <=> 5-Amino-2-oxopentanoic acid + D-Amino acid (R02459, EC 2.6.1.21). Catalysed by D-alanine transaminase: BOV_A0876.
D-Arginine <=> 5-Guanidino-2-oxopentanoate. D-Arginine + 2-Oxo acid <=> 5-Guanidino-2-oxopentanoate + D-Amino acid (R02924, EC 2.6.1.21). Catalysed by D-alanine transaminase: BOV_A0876.
L-Alanine <=> D-Alanine (R00401, EC 5.1.1.1). Catalysed by alanine racemase: alr (BOV_A0865).
D-Alanine <=> Pyruvate. D-Alanine + 2-Oxoglutarate <=> Pyruvate + D-Glutamate (R01148, EC 2.6.1.21). Catalysed by D-alanine transaminase: BOV_A0876.
D-Alanine => D-Alanyl-D-alanine. ATP + 2 D-Alanine <=> ADP + Orthophosphate + D-Alanyl-D-alanine (R01150, EC 6.3.2.4). Catalysed by D-alanine-D-alanine ligase: ddlA (BOV_1232), ddlB (BOV_1385).
D-Alanine <=> Pyruvate. D-Amino acid + Pyruvate <=> 2-Oxo acid + D-Alanine (R01344, EC 2.6.1.21). Catalysed by D-alanine transaminase: BOV_A0876.
D-Glutamine => D-Glutamate. D-Glutamine + H2O <=> D-Glutamate + Ammonia (R01579, EC 3.5.1.2). Catalysed by phosphoribosylformylglycinamidine synthase subunit PurQ / glutaminase: purQ (BOV_0832).
D-Glutamate => UDP-N-acetylmuramoyl-L-alanyl-D-glutamate. ATP + UDP-N-acetylmuramoyl-L-alanine + D-Glutamate <=> ADP + Orthophosphate + UDP-N-acetylmuramoyl-L-alanyl-D-glutamate (R02783, EC 6.3.2.9). Catalysed by UDP-N-acetylmuramoylalanine--D-glutamate ligase: murD (BOV_1390).
N-Acetyl-D-glutamate <=> N-Acetyl-L-glutamate (R13097, EC 5.1.1.25). Catalysed by L-Ala-D/L-Glu epimerase / N-acetyl-D-glutamate racemase: BOV_0985.
L-Glutamate <=> D-Glutamate (R00260, EC 5.1.1.3). Catalysed by glutamate racemase: murI (BOV_1157).
D-Phenylalanine => Phenylpyruvate. D-Phenylalanine + H2O + Quinone <=> Phenylpyruvate + Ammonia + Hydroquinone (R01374, EC 1.4.5.1). Catalysed by D-amino-acid dehydrogenase: dadA (BOV_A0866).
D-Phenylalanine <=> Phenylpyruvate. D-Phenylalanine + 2-Oxoglutarate <=> Phenylpyruvate + D-Glutamate (R01582, EC 2.6.1.21). Catalysed by D-alanine transaminase: BOV_A0876.
LL-2,6-Diaminoheptanedioate <=> meso-2,6-Diaminoheptanedioate (R02735, EC 5.1.1.7). Catalysed by diaminopimelate epimerase: dapF (BOV_1859).
meso-2,6-Diaminoheptanedioate => L-Lysine. meso-2,6-Diaminoheptanedioate <=> L-Lysine + CO2 (R00451, EC 4.1.1.20). Catalysed by diaminopimelate decarboxylase: lysA (BOV_1908).
D-Lysine => 6-Amino-2-oxohexanoate. D-Lysine + 2-Oxo acid <=> 6-Amino-2-oxohexanoate + D-Amino acid (R02851, EC 2.6.1.21). Catalysed by D-alanine transaminase: BOV_A0876.

This pathway is D-Amino acid metabolism - Brucella ovis.
KEGG pathway bov00470
Class: Metabolism > Metabolism of other amino acids
